ecModel (Yeast-Species-GEMs, ec_Zygosaccharomyces_rouxii_GEM): Oxidative phosphorylation
Organism: Zygosaccharomyces rouxii
14 reactions and 55 genes.

reaction | equation | compartment | EC | gene rule | PMID
r_0227: ATPase, cytosolic | ATP [cytoplasm] + H2O [cytoplasm] => ADP [cytoplasm] + H+ [extracellular] + phosphate [cytoplasm] | several | 3.6.1.5, 3.6.3.6 | C5DVU8_ZYGRC | -
r_0568: inorganic diphosphatase | diphosphate + H2O => H+ + 2 phosphate | cytoplasm | 3.6.1.1 | C5DPN8_ZYGRC | -
r_0569: inorganic diphosphatase | diphosphate + H2O => H+ + 2 phosphate | mitochondrion | 3.6.1.1 | C5E0L2_ZYGRC | -
r_1085: V-ATPase, Golgi | ATP [cytoplasm] + H+ [cytoplasm] + H2O [cytoplasm] => ADP [cytoplasm] + 2 H+ [Golgi] + phosphate [cytoplasm] | several | 3.1.-.-, 3.6.3.14 | (C5DUI3_ZYGRC and C5DTL5_ZYGRC and C5E454_ZYGRC and C5DW67_ZYGRC and C5DNW4_ZYGRC and C5E0Z4_ZYGRC and C5E3X6_ZYGRC and C5DS79_ZYGRC and C5E3Z6_ZYGRC and C5E4P9_ZYGRC and C5E114_ZYGRC) or (C5DUI3_ZYGRC and C5DTL5_ZYGRC and C5E454_ZYGRC and C5DW67_ZYGRC and C5DNW4_ZYGRC and C5E0Z4_ZYGRC and C5E3X6_ZYGRC and C5DS79_ZYGRC and C5DY08_ZYGRC and C5E4P9_ZYGRC and C5E114_ZYGRC) | -
r_1086: V-ATPase, vacuole | ATP [cytoplasm] + H+ [cytoplasm] + H2O [cytoplasm] => ADP [cytoplasm] + 2 H+ [vacuole] + phosphate [cytoplasm] | several | 3.1.-.-, 3.6.3.14 | (C5DUI3_ZYGRC and C5DTL5_ZYGRC and C5E454_ZYGRC and C5DW67_ZYGRC and C5DNW4_ZYGRC and C5E0Z4_ZYGRC and C5E3X6_ZYGRC and C5DS79_ZYGRC and C5E3Z6_ZYGRC and C5E4P9_ZYGRC and C5E114_ZYGRC) or (C5DUI3_ZYGRC and C5DTL5_ZYGRC and C5E454_ZYGRC and C5DW67_ZYGRC and C5DNW4_ZYGRC and C5E0Z4_ZYGRC and C5E3X6_ZYGRC and C5DS79_ZYGRC and C5DY08_ZYGRC and C5E4P9_ZYGRC and C5E114_ZYGRC) | -
arm_r_0226: ATP synthase (arm) | ADP [mitochondrion] + 3 H+ [cytoplasm] + phosphate [mitochondrion] => pmet_r_0226 [mitochondrion] | several | - | (C5DYH5_ZYGRC and C5DPI5_ZYGRC and C5DPL4_ZYGRC and C5E105_ZYGRC and C5DVZ5_ZYGRC and C5E1V5_ZYGRC and C5DUV7_ZYGRC and C5E3V4_ZYGRC and C5DWH3_ZYGRC and C5DRG7_ZYGRC and C5DP03_ZYGRC) or (C5DYH5_ZYGRC and C5DPI5_ZYGRC and C5DPL4_ZYGRC and C5E105_ZYGRC and C5E1V5_ZYGRC and C5DUV7_ZYGRC and C5E3V4_ZYGRC and C5DWH3_ZYGRC and C5DRG7_ZYGRC and C5DP03_ZYGRC) or (C5DYH5_ZYGRC and C5DPI5_ZYGRC and C5DPL4_ZYGRC and C5E105_ZYGRC and C5DVZ5_ZYGRC and C5E1V5_ZYGRC and C5DWR5_ZYGRC and C5DUV7_ZYGRC and C5E3V4_ZYGRC and C5DWH3_ZYGRC and C5DRZ1_ZYGRC and C5DRG7_ZYGRC and C5DSU2_ZYGRC and C5DR56_ZYGRC and C5DP03_ZYGRC) | -
r_0226No1: ATP synthase (No1) | pmet_r_0226 [mitochondrion] + 2.8842e-07 prot_C5DP03 [cytoplasm] + 2.8842e-07 prot_C5DPI5 [cytoplasm] + 2.8842e-07 prot_C5DPL4 [cytoplasm] + 2.8842e-07 prot_C5DRG7 [cytoplasm] + 2.8842e-07 prot_C5DUV7 [cytoplasm] + 2.8842e-07 prot_C5DVZ5 [cytoplasm] + 2.8842e-07 prot_C5DWH3 [cytoplasm] + 2.8842e-07 prot_C5DYH5 [cytoplasm] + 2.8842e-07 prot_C5E105 [cytoplasm] + 2.8842e-07 prot_C5E1V5 [cytoplasm] + 2.8842e-07 prot_C5E3V4 [cytoplasm] => ATP [mitochondrion] + 2 H+ [mitochondrion] + H2O [mitochondrion] | several | - | C5DYH5_ZYGRC and C5DPI5_ZYGRC and C5DPL4_ZYGRC and C5E105_ZYGRC and C5DVZ5_ZYGRC and C5E1V5_ZYGRC and C5DUV7_ZYGRC and C5E3V4_ZYGRC and C5DWH3_ZYGRC and C5DRG7_ZYGRC and C5DP03_ZYGRC | -
r_0226No2: ATP synthase (No2) | pmet_r_0226 [mitochondrion] + 2.8842e-07 prot_C5DP03 [cytoplasm] + 2.8842e-07 prot_C5DPI5 [cytoplasm] + 2.8842e-07 prot_C5DPL4 [cytoplasm] + 2.8842e-07 prot_C5DRG7 [cytoplasm] + 2.8842e-07 prot_C5DUV7 [cytoplasm] + 2.8842e-07 prot_C5DWH3 [cytoplasm] + 2.8842e-07 prot_C5DYH5 [cytoplasm] + 2.8842e-07 prot_C5E105 [cytoplasm] + 2.8842e-07 prot_C5E1V5 [cytoplasm] + 2.8842e-07 prot_C5E3V4 [cytoplasm] => ATP [mitochondrion] + 2 H+ [mitochondrion] + H2O [mitochondrion] | several | - | C5DYH5_ZYGRC and C5DPI5_ZYGRC and C5DPL4_ZYGRC and C5E105_ZYGRC and C5E1V5_ZYGRC and C5DUV7_ZYGRC and C5E3V4_ZYGRC and C5DWH3_ZYGRC and C5DRG7_ZYGRC and C5DP03_ZYGRC | -
r_0226No3: ATP synthase (No3) | pmet_r_0226 [mitochondrion] + 2.8842e-07 prot_C5DP03 [cytoplasm] + 2.8842e-07 prot_C5DPI5 [cytoplasm] + 2.8842e-07 prot_C5DPL4 [cytoplasm] + 2.8842e-07 prot_C5DRG7 [cytoplasm] + 2.8842e-07 prot_C5DUV7 [cytoplasm] + 2.8842e-07 prot_C5DVZ5 [cytoplasm] + 2.8842e-07 prot_C5DWH3 [cytoplasm] + 2.8842e-07 prot_C5DYH5 [cytoplasm] + 2.8842e-07 prot_C5E105 [cytoplasm] + 2.8842e-07 prot_C5E1V5 [cytoplasm] + 2.8842e-07 prot_C5E3V4 [cytoplasm] + 2.8842e-07 prot_C5DR56 [cytoplasm] + 2.8842e-07 prot_C5DRZ1 [cytoplasm] + 2.8842e-07 prot_C5DSU2 [cytoplasm] + 2.8842e-07 prot_C5DWR5 [cytoplasm] => ATP [mitochondrion] + 2 H+ [mitochondrion] + H2O [mitochondrion] | several | - | C5DYH5_ZYGRC and C5DPI5_ZYGRC and C5DPL4_ZYGRC and C5E105_ZYGRC and C5DVZ5_ZYGRC and C5E1V5_ZYGRC and C5DWR5_ZYGRC and C5DUV7_ZYGRC and C5E3V4_ZYGRC and C5DWH3_ZYGRC and C5DRZ1_ZYGRC and C5DRG7_ZYGRC and C5DSU2_ZYGRC and C5DR56_ZYGRC and C5DP03_ZYGRC | -
r_0531No1: Heme O synthase (No1) | farnesyl diphosphate [mitochondrion] + ferroheme b [mitochondrion] + H2O [mitochondrion] + 8.4175e-05 prot_C5DYC7 [cytoplasm] => diphosphate [mitochondrion] + heme o [mitochondrion] | several | - | C5DYC7_ZYGRC | -
r_0438: ferrocytochrome-c:oxygen oxidoreductase | ferrocytochrome c [mitochondrion] + 1.266 H+ [mitochondrion] + 0.25 oxygen [mitochondrion] => ferricytochrome c [mitochondrion] + 0.633 H+ [cytoplasm] + 0.5 H2O [mitochondrion] | several | 1.9.3.1 | (ZYRO0D17336g [C5DWT1_ZYGRC] and C5DRZ5_ZYGRC and C5DQA7_ZYGRC and C5DRD9_ZYGRC and C5DZR2_ZYGRC and C5DXN8_ZYGRC) or (C5DRZ5_ZYGRC and C5DXI1_ZYGRC and C5E199_ZYGRC and C5E1A2_ZYGRC and C5E0W7_ZYGRC and C5DQ53_ZYGRC and C5DRZ4_ZYGRC) or (C5DRZ5_ZYGRC and C5DXI1_ZYGRC and C5E199_ZYGRC and C5E1A2_ZYGRC and C5E0W7_ZYGRC and C5DQ54_ZYGRC and C5DRZ4_ZYGRC) | -
r_0439No1: ubiquinol:ferricytochrome c reductase (No1) | 2 ferricytochrome c [mitochondrion] + 1.266 H+ [mitochondrion] + ubiquinol-6 [mitochondrion] + 2.6838e-06 prot_C5DXI1 [cytoplasm] + 2.6838e-06 prot_C5DRS1 [cytoplasm] + 2.6838e-06 prot_C5DSE1 [cytoplasm] + 2.6838e-06 prot_C5DWL1 [cytoplasm] + 2.6838e-06 prot_C5DZ51 [cytoplasm] + 2.6838e-06 prot_C5E143 [cytoplasm] + 2.6838e-06 prot_C5E3V3 [cytoplasm] + 2.6838e-06 prot_C5E462 [cytoplasm] => 2 ferrocytochrome c [mitochondrion] + 2.532 H+ [cytoplasm] + ubiquinone-6 [mitochondrion] | several | - | C5E143_ZYGRC and C5DZ51_ZYGRC and C5E462_ZYGRC and C5DXI1_ZYGRC and C5DWL1_ZYGRC and C5DRS1_ZYGRC and C5DSE1_ZYGRC and C5E3V3_ZYGRC | -
r_1021No1: succinate dehydrogenase (ubiquinone-6) (No1) | succinate [mitochondrion] + ubiquinone-6 [mitochondrion] + 1.6633e-06 prot_C5DSX9 [cytoplasm] + 1.6633e-06 prot_C5DTR7 [cytoplasm] + 1.6633e-06 prot_C5DZW6 [cytoplasm] + 1.6633e-06 prot_C5E1E5 [cytoplasm] => fumarate [mitochondrion] + ubiquinol-6 [mitochondrion] | several | - | ZYRO0C03828g [C5DSX9_ZYGRC] and C5DTR7_ZYGRC and C5E1E5_ZYGRC and C5DZW6_ZYGRC | -
r_1021_REVNo1: succinate dehydrogenase (ubiquinone-6) (reversible) (No1) | fumarate [mitochondrion] + ubiquinol-6 [mitochondrion] + 4.6296e-06 prot_C5DSX9 [cytoplasm] + 4.6296e-06 prot_C5DTR7 [cytoplasm] + 4.6296e-06 prot_C5DZW6 [cytoplasm] + 4.6296e-06 prot_C5E1E5 [cytoplasm] => succinate [mitochondrion] + ubiquinone-6 [mitochondrion] | several | - | ZYRO0C03828g [C5DSX9_ZYGRC] and C5DTR7_ZYGRC and C5E1E5_ZYGRC and C5DZW6_ZYGRC | -